Protein lipoylation via exogenous pathway in Companilactobacillus paralimentarius DSM 13238 = JCM 10415

Class: Protein modification. Proteins placed by automatic annotation (unreviewed entries).

Sub-pathway: protein N(6)-(lipoyl)lysine from lipoate
Step 1 of 2: lipoate--protein ligase (EC 6.3.1.20). Genes: FD33_GL000928 (A0A0R1PPR0), FD33_GL000574 (A0A0R1PSC3)
  L-lysyl-[lipoyl-carrier protein] + (R)-lipoate + ATP = N(6)-[(R)-lipoyl]-L-lysyl-[lipoyl-carrier protein] + AMP + diphosphate + H(+) [RHEA:49288]
